A KEGG organism pathway
Organism: Faecalibacillus intestinalis (Prokaryotes > Bacteria > other Bacillota > Faecalibacillus)
Derived from the reference map by orthology, which does not show that the pathway is active here.

Reaction sequence 1 (genes listed for only part of it):
(1) Malonyl-[acyl-carrier protein] => Malonyl-[acp] methyl ester. Reaction R09543. No gene is listed for this step.
(2) Malonyl-[acp] methyl ester => 3-Ketoglutaryl-[acp] methyl ester. Malonyl-[acp] methyl ester + Malonyl-[acyl-carrier protein] <=> 3-Ketoglutaryl-[acp] methyl ester + CO2 + Acyl-carrier protein (R10115, EC 2.3.1.179). Catalysed by 3-oxoacyl-[acyl-carrier-protein] synthase II: fabF (Fi14EGH31_06560).
(3) 3-Ketoglutaryl-[acp] methyl ester => 3-Hydroxyglutaryl-[acp] methyl ester. 3-Ketoglutaryl-[acp] methyl ester + NADPH + H+ <=> 3-Hydroxyglutaryl-[acp] methyl ester + NADP+ (R10116, EC 1.1.1.100). Catalysed by 3-oxoacyl-[acyl-carrier protein] reductase: fabG_1 (Fi14EGH31_06550), fabG_2 (Fi14EGH31_15790).
(4) 3-Hydroxyglutaryl-[acp] methyl ester => Enoylglutaryl-[acp] methyl ester. 3-Hydroxyglutaryl-[acp] methyl ester <=> Enoylglutaryl-[acp] methyl ester + H2O (R10117, EC 4.2.1.59). Catalysed by 3-hydroxyacyl-[acyl-carrier-protein] dehydratase: fabZ (Fi14EGH31_06570).
(5) Enoylglutaryl-[acp] methyl ester => Glutaryl-[acp] methyl ester. Reaction R10118. No gene is listed for this step.
(6) Glutaryl-[acp] methyl ester => 3-Ketopimeloyl-[acp] methyl ester. Glutaryl-[acp] methyl ester + Malonyl-[acyl-carrier protein] <=> 3-Ketopimeloyl-[acp] methyl ester + CO2 + Acyl-carrier protein (R10119, EC 2.3.1.179). Catalysed by 3-oxoacyl-[acyl-carrier-protein] synthase II: fabF.
(7) 3-Ketopimeloyl-[acp] methyl ester => 3-Hydroxypimeloyl-[acp] methyl ester. 3-Ketopimeloyl-[acp] methyl ester + NADPH + H+ <=> 3-Hydroxypimeloyl-[acp] methyl ester + NADP+ (R10120, EC 1.1.1.100). Catalysed by 3-oxoacyl-[acyl-carrier protein] reductase: fabG_1, fabG_2.
(8) 3-Hydroxypimeloyl-[acp] methyl ester => Enoylpimeloyl-[acp] methyl ester. 3-Hydroxypimeloyl-[acp] methyl ester <=> Enoylpimeloyl-[acp] methyl ester + H2O (R10121, EC 4.2.1.59). Catalysed by 3-hydroxyacyl-[acyl-carrier-protein] dehydratase: fabZ.
(9) Enoylpimeloyl-[acp] methyl ester => Pimeloyl-[acyl-carrier protein] methyl ester. Reaction R10122. No gene is listed for this step.
(10) Pimeloyl-[acyl-carrier protein] methyl ester => Pimeloyl-[acyl-carrier protein]. Reaction R09725. No gene is listed for this step.

Further reactions:
Biotin => Biotinyl-5'-AMP. ATP + Biotin <=> Diphosphate + Biotinyl-5'-AMP (R01074, EC 6.3.4.15). Catalysed by BirA family transcriptional regulator, biotin operon repressor / biotin---[acetyl-CoA-carboxylase] ligase: Fi14EGH31_06580.
Biotinyl-5'-AMP => Holo-[carboxylase]. Biotinyl-5'-AMP + Apo-[carboxylase] <=> AMP + Holo-[carboxylase] (R05145, EC 6.3.4.15). Catalysed by BirA family transcriptional regulator, biotin operon repressor / biotin---[acetyl-CoA-carboxylase] ligase: Fi14EGH31_06580.

Name of this pathway: Biotin metabolism - Faecalibacillus intestinalis
KEGG pathway fit00780
Class: Metabolism > Metabolism of cofactors and vitamins

Biotin (vitamin H or vitamin B7) is the essential cofactor of biotin-dependent carboxylases, such as pyruvate carboxylase and acetyl-CoA carboxylase. Mammals cannot synthesize biotin, while in bacteria, fungi, and plants it is synthesized from pimelate thioester through different pathways. In E. coli and many organisms, pimelate thioester is derived from malonyl-ACP. The pathway starts with the methylation to malonyl-ACP methyl ester, followed by the fatty acid chain elongation cycle to form pimeloyl-ACP methyl ester, which is then demethylated to form pimeloyl-ACP. Pimeloyl-ACP is converted to biotin through the final four steps in the biotin bicyclic ring assembly, which are conserved among biotin-producing organisms. In B. subtilis, biotin is derived from pimeloyl-ACP formed by oxidative cleavage of long-chain acyl-ACPs. Some bacteria synthesize biotin from pimeloyl-CoA derived from pimelate. Biotin is covalently attached to biotin-dependent carboxylase by biotin protein ligase, also known as holocarboxylase synthase in mammals, to form an active holocarboxylase. After degradation of the biotinylated carboxylase into biocytin, it is further degraded by biotinidase to release free biotin, which is recycled in holocarboxylase synthesis. Biotin is catabolized by beta-oxidation of the valeric acid side chain or oxidation of sulfur in the heterocyclic ring.
